Target: Rnf150
Organism: Rattus norvegicus (translated from human by orthology)
Identifier: D3ZV56

Regulation collected from pathway and interaction resources:
- A0A0G2JSI8 regulates transcription of Rnf150 [HTRIdb; PMID 20610535]